Organism: Beta vulgaris
Source: MapMan bin assignment (PLAZA 5.0)

Genes assigned to this bin (2):
- EL10Ac4g08767
- EL10Ac7g15821

MapMan bin: Protein biosynthesis > ribosome biogenesis > large ribosomal subunit (LSU) > LSU proteome > component RPL10a
Identifier: 17.1.2.1.10
Parent bin: Protein biosynthesis > ribosome biogenesis > large ribosomal subunit (LSU) > LSU proteome
